L-leucine biosynthesis in Pandoraea horticolens

Class: Amino-acid biosynthesis. Proteins placed by automatic annotation (unreviewed entries).

Sub-pathway: L-leucine from 3-methyl-2-oxobutanoate
Step 1 of 4: 2-isopropylmalate synthase (EC 2.3.3.13). Genes: leuA (PHO31112_02194, A0A5E4UQE3), leuA (PHO31112_02754, A0A5E4VPE8), leuA (PHO31112_03370, A0A5E4WMW7)
  3-methyl-2-oxobutanoate + acetyl-CoA + H2O = (2S)-2-isopropylmalate + CoA + H(+) [RHEA:21524]
Step 2 of 4: 3-isopropylmalate dehydratase (EC 4.2.1.33). Genes: leuD (PHO31112_01072, A0A5E4SZJ0), leuC (PHO31112_01070, A0A5E4T1H6)
  (2R,3S)-3-isopropylmalate = (2S)-2-isopropylmalate [RHEA:32287]
Step 3 of 4: 3-isopropylmalate dehydrogenase (EC 1.1.1.85). Genes: leuB (PHO31112_01073, A0A5E4T0M7)
  (2R,3S)-3-isopropylmalate + NAD(+) = 4-methyl-2-oxopentanoate + CO2 + NADH [RHEA:32271]
Step 4 of 4: branched-chain-amino-acid transaminase (EC 2.6.1.42). Genes: PHO31112_02301 (A0A5E4UZC8)
  L-leucine + 2-oxoglutarate = 4-methyl-2-oxopentanoate + L-glutamate [RHEA:18321]
  L-isoleucine + 2-oxoglutarate = (S)-3-methyl-2-oxopentanoate + L-glutamate [RHEA:24801]
  L-valine + 2-oxoglutarate = 3-methyl-2-oxobutanoate + L-glutamate [RHEA:24813]
